Protein lipoylation via endogenous pathway in Nocardia terpenica

Class: Protein modification. Proteins placed by automatic annotation (unreviewed entries).

Sub-pathway: protein N(6)-(lipoyl)lysine from octanoyl-[acyl-carrier-protein]
Step 1 of 2: lipoyl(octanoyl) transferase (EC 2.3.1.181). Genes: lipB (AWN90_35300, A0A164MZ87), AWN90_30035 (A0A164N4Y0)
  octanoyl-[ACP] + L-lysyl-[protein] = N(6)-octanoyl-L-lysyl-[protein] + holo-[ACP] + H(+) [RHEA:17665]
Step 2 of 2: lipoyl synthase (EC 2.8.1.8). Genes: lipA (AWN90_35305, A0A164MZB5)
  [[Fe-S] cluster scaffold protein carrying a second [4Fe-4S](2+) cluster] + N(6)-octanoyl-L-lysyl-[protein] + 2 oxidized [2Fe-2S]-[ferredoxin] + 2 S-adenosyl-L-methionine + 4 H(+) = [[Fe-S] cluster scaffold protein] + N(6)-[(R)-dihydrolipoyl]-L-lysyl-[protein] + 4 Fe(3+) + 2 hydrogen sulfide + 2 5'-deoxyadenosine + 2 L-methionine + 2 reduced [2Fe-2S]-[ferredoxin] [RHEA:16585]
